A KEGG organism pathway
Organism: Sphingobium yanoikuyae (Prokaryotes > Bacteria > Alphaproteobacteria > Sphingobium)
Projected from a reference pathway through KEGG orthologs, so not all of it need apply to this organism.

Reaction sequence 1 (genes listed for only part of it):
(1) Sulfur-carrier protein => Adenylyl-[sulfur-carrier protein]. Reaction R07459. No gene is listed for this step.
(2) Adenylyl-[sulfur-carrier protein] => Thiocarboxy-[sulfur-carrier protein]. Reaction R07461. No gene is listed for this step.
(3) New starting compound: L-Tyrosine => Iminoglycine. Reaction R10246. No gene is listed for this step.
(4) 1-Deoxy-D-xylulose 5-phosphate + Iminoglycine + Thiocarboxy-[sulfur-carrier protein] => 2-[(2R,5Z)-2-Carboxy-4-methylthiazol-5(2H)-ylidene]ethyl phosphate. 1-Deoxy-D-xylulose 5-phosphate + Iminoglycine + Thiocarboxy-[sulfur-carrier protein] <=> 2-[(2R,5Z)-2-Carboxy-4-methylthiazol-5(2H)-ylidene]ethyl phosphate + Sulfur-carrier protein + 2 H2O (R10247, EC 2.8.1.10). Catalysed by thiazole synthase: thiS (A6768_00135).
(5) 2-[(2R,5Z)-2-Carboxy-4-methylthiazol-5(2H)-ylidene]ethyl phosphate => 2-(2-Carboxy-4-methylthiazol-5-yl)ethyl phosphate. Reaction R09977. No gene is listed for this step.
(6) New starting compound: Aminoimidazole ribotide => 4-Amino-2-methyl-5-(phosphooxymethyl)pyrimidine. Aminoimidazole ribotide + S-Adenosyl-L-methionine <=> 4-Amino-2-methyl-5-(phosphooxymethyl)pyrimidine + 5'-Deoxyadenosine + L-Methionine + Formate + CO (R03472, EC 4.1.99.17). Catalysed by phosphomethylpyrimidine synthase: A6768_22105.
(7) 4-Amino-2-methyl-5-(phosphooxymethyl)pyrimidine => 4-Amino-5-hydroxymethyl-2-methylpyrimidine diphosphate. ATP + 4-Amino-2-methyl-5-(phosphooxymethyl)pyrimidine <=> ADP + 4-Amino-5-hydroxymethyl-2-methylpyrimidine diphosphate (R04509, EC 2.7.4.7). Catalysed by hydroxymethylpyrimidine/phosphomethylpyrimidine kinase: thiD (A6768_01845).
(8) 4-Amino-5-hydroxymethyl-2-methylpyrimidine diphosphate + 2-(2-Carboxy-4-methylthiazol-5-yl)ethyl phosphate => Thiamin monophosphate. 4-Amino-5-hydroxymethyl-2-methylpyrimidine diphosphate + 2-(2-Carboxy-4-methylthiazol-5-yl)ethyl phosphate <=> Thiamin monophosphate + Diphosphate + CO2 (R10712, EC 2.5.1.3). Catalysed by thiamine-phosphate pyrophosphorylase: thiE (A6768_03680), A6768_21140.
(9) Thiamin monophosphate => Thiamin diphosphate. ATP + Thiamin monophosphate <=> ADP + Thiamin diphosphate (R00617, EC 2.7.4.16). Catalysed by thiamine-monophosphate kinase: thiL (A6768_19520).

Reaction sequence 2 (genes listed for only part of it):
(1) 5-(2-Hydroxyethyl)-4-methylthiazole => 4-Methyl-5-(2-phosphooxyethyl)thiazole. Reaction R04448. No gene is listed for this step.
(2) New starting compound: 4-Amino-5-hydroxymethyl-2-methylpyrimidine => 4-Amino-2-methyl-5-(phosphooxymethyl)pyrimidine. ATP + 4-Amino-5-hydroxymethyl-2-methylpyrimidine <=> ADP + 4-Amino-2-methyl-5-(phosphooxymethyl)pyrimidine (R03471, EC 2.7.1.49). Catalysed by hydroxymethylpyrimidine/phosphomethylpyrimidine kinase: thiD.
(3) 4-Amino-2-methyl-5-(phosphooxymethyl)pyrimidine => 4-Amino-5-hydroxymethyl-2-methylpyrimidine diphosphate. Reaction R04509 (thiD), as in step 7 of reaction sequence 1.
(4) 4-Amino-5-hydroxymethyl-2-methylpyrimidine diphosphate + 4-Methyl-5-(2-phosphooxyethyl)thiazole => Thiamin monophosphate. 4-Amino-5-hydroxymethyl-2-methylpyrimidine diphosphate + 4-Methyl-5-(2-phosphooxyethyl)thiazole <=> Diphosphate + Thiamin monophosphate (R03223, EC 2.5.1.3). Catalysed by thiamine-phosphate pyrophosphorylase: thiE, A6768_21140.

Further reactions:
  Thiamin monophosphate => Thiamine. Thiamin monophosphate + H2O <=> Thiamine + Orthophosphate (R02135, EC 3.1.3.1). Catalysed by alkaline phosphatase: A6768_16325.
  Thiamin diphosphate => Thiamin triphosphate. Thiamin diphosphate + ADP <=> Thiamin triphosphate + AMP (R11319, EC 2.7.4.3). Catalysed by adenylate kinase: A6768_18715.
  D-Glyceraldehyde 3-phosphate + Pyruvate => 1-Deoxy-D-xylulose 5-phosphate. Pyruvate + D-Glyceraldehyde 3-phosphate <=> 1-Deoxy-D-xylulose 5-phosphate + CO2 (R05636, EC 2.2.1.7). Catalysed by 1-deoxy-D-xylulose-5-phosphate synthase: A6768_06065.
  [Enzyme]-cysteine + L-Cysteine => [Enzyme]-S-sulfanylcysteine. [Enzyme]-cysteine + L-Cysteine <=> [Enzyme]-S-sulfanylcysteine + L-Alanine (R07460, EC 2.8.1.7). Catalysed by cysteine desulfurase: A6768_13805, A6768_13810.

The pathway described above: Thiamine metabolism - Sphingobium yanoikuyae
KEGG pathway sya00730
Class: Metabolism > Metabolism of cofactors and vitamins
